Pathway: Notch signaling pathway - Leptopilina heterotoma
KEGG pathway lht04330
Organism: Leptopilina heterotoma (Eukaryotes > Animals > Insects > Hymenoptera)
Derived from the reference map by orthology, which does not show that the pathway is active here.
Only part of this genome's gene assignments is listed here.
Class: Environmental Information Processing > Signal transduction

## Interactions and regulation (reference wiring, genes placed by orthology)
Key: -> activation, -| inhibition, => induced expression, =| repressed expression, --- binding, -+- dissociation, ..> indirect effect, -/- lost interaction, ... state change.
fng -> N (inhibition)
N -> dx
Delta -> N
Ser -> N (inhibition)
Tace -> N
numb -| N
the complex of aph-1 + Psn + pen-2 + Nct -> N
dsh -| N

## Genes
dsh (122501367): segment polarity protein dishevelled [K02353]
N (122499799): Notch 1 [K02599]
CtBP (122497601): C-terminal-binding protein isoform X1 [K04496; EC 1.1.1.428]
122506487: protein groucho-like isoform X1 [K04497]
122512419: CREB-binding protein isoform X1 [K04498; EC 2.3.1.48]
Psn (122499341): presenilin 1 [K04505; EC 3.4.23.-]
fng (122504358): fringe glycosyltransferase isoform X1 [K05948; EC 2.4.1.222]
Delta (122510670): delta [K06051]
Ser (122505908): jagged-1 [K06052]
numb (122504010): numb [K06057]
dx (122500414): protein deltex isoform X1 [K06058; EC 2.3.2.27]
Tace (122502437): ADAM 17-like protease [K06059; EC 3.4.24.86]
KAT2A (122500921): histone acetyltransferase KAT2A [K06062; EC 2.3.1.48]
Bx42 (122512898): SNW domain-containing protein 1 [K06063]
122502258: histone deacetylase HDAC1-like [K06067; EC 3.5.1.98]
HDAC1 (122505000): histone deacetylase HDAC1 [K06067; EC 3.5.1.98]
pen-2 (122505395): presenilin enhancer 2 [K06170]
Nct (122499193): nicastrin [K06171]
aph-1 (122506518): gamma-secretase subunit APH-1 [K06172]
Hey (122505829): hairy and enhancer of split related with YRPW motif [K09091]
